Pvulpinum (Penicillium-GEMs): fusarin C biosynthesis
Organism: Penicillium vulpinum
6 reactions and 4 genes.
The model file names no subsystems; reactions are grouped by the subsystem or pathway that their identifiers have in BiGG, VMH, KEGG or MetaCyc, so a group may be only a fragment of its pathway.

- S-adenosyl-L-methionine + carboxy-fusarin C -> fusarin C + S-adenosyl-L-homocysteine in the CCO-CYTOSOL. no name ENZRXN-23929, encoded by PENSP8T00000000282.
- malonyl-CoA + acetyl-CoA + 5 NADPH + S-adenosyl-L-methionine + 7 H+ + a holo-[acyl-carrier protein] -> S-adenosyl-L-homocysteine + 5 H2O + CoA + CO2 + (5E,7E,9E,11E,13Z)-5,9,11,13-tetramethylpentadeca-5,7,9,11,13-pentaene-2,4-dioyl-[acp] + 5 NADP+ in the CCO-CYTOSOL. no name ENZRXN-23921, encoded by PENSP8T00000009957.
- NADPH + (5E,7E,9E,11E,13Z)-5,9,11,13-tetramethylpentadeca-5,7,9,11,13-pentaene-2,4-dioyl-[acp] + L-homoserine + ATP -> prefusarin + NADP+ + H2O + AMP + diphosphate + a holo-[acyl-carrier protein] in the CCO-CYTOSOL. no name ENZRXN-23922, encoded by PENSP8T00000009957.
- oxygen + prefusarin + H+ + NADPH -> H2O + NADP+ + 20-hydroxy-prefusarin in the CCO-CYTOSOL. no name ENZRXN-23925, encoded by PENSP8T00000004686.
- H+ + NADPH + oxygen + 20-hydroxy-prefusarin -> H2O + 20-hydroxy-13-14 epoxy-prefusarin + NADP+ in the CCO-CYTOSOL. no name ENZRXN-23927, encoded by PENSP8T00000001665.
- oxygen + 20-hydroxy-13-14 epoxy-prefusarin + H+ + NADPH -> NADP+ + 20-hydroxy-fusarin + H2O in the CCO-CYTOSOL. no name ENZRXN-23928, encoded by PENSP8T00000001665.